Pathway: Endocytosis - Apium graveolens (celery)
KEGG pathway agrv04144
Organism: Apium graveolens (celery) (Eukaryotes > Plants > Eudicots > Parsley family)
Projected from a reference pathway through KEGG orthologs, so not all of it need apply to this organism.
Only part of this genome's gene assignments is listed here.
Class: Cellular Processes > Transport and catabolism

## Genes
  141677335: phosphatidylinositol 4-phosphate 5-kinase 1-like [K00889; EC 2.7.1.68]
  141667676: phospholipase D beta 1-like [K01115; EC 3.1.4.4]
  141713464: phospholipase D delta-like isoform X1 [K01115; EC 3.1.4.4]
  141713647: phospholipase D alpha 1-like [K01115; EC 3.1.4.4]
  141707102: dynamin-2A-like [K01528; EC 3.6.5.5]
  141659344: heat shock 70 kDa protein-like [K03283]
  141689078: heat shock cognate 70 kDa protein 2-like [K03283]
  141697829: heat shock cognate 70 kDa protein 2-like [K03283]
  141723808: heat shock cognate 70 kDa protein 2-like [K03283]
  141689367: clathrin heavy chain 1 isoform X1 [K04646]
  141693630: actin related protein 2/3 complex, subunit 5 [K05754]
  141679149: actin related protein 2/3 complex, subunit 4 [K05755]
  141720673: actin related protein 2/3 complex, subunit 3 [K05756]
  141712553: actin related protein 2/3 complex, subunit 1A/1B [K05757]
  141659346: actin-related protein 2/3 complex subunit 2B isoform X1 [K05758]
  141690851: actin-related protein 2/3 complex subunit 2A-like [K05758]
  141692895: ras-related protein RABF1 [K07887]
  141684158: ras-related protein Rab7 [K07897; EC 3.6.5.2]
  141687242: ras-related protein Rab7 [K07897; EC 3.6.5.2]
  141692314: ras-related protein RABE1a [K07901]
  141664095: ras-related protein RABA1f-like [K07904]
  141677430: ras-related protein RABA1f-like [K07904]
  141702355: ras-related protein Rab11D-like [K07904]
  141665089: ADP-ribosylation factor-like isoform X1 [K07937]
  141678359: ADP-ribosylation factor 2-like [K07937]
  141683327: ADP-ribosylation factor-like isoform X1 [K07937]
  141692874: uncharacterized protein LOC141692874 isoform X1 [K07937]
  141702197: F-actin-capping protein subunit alpha [K10364]
  141693340: F-actin-capping protein subunit beta [K10365]
  141667090: AP-2 complex subunit mu-1 [K11826]
  141721179: AP-2 complex subunit sigma-1 [K11827]
  141708499: protein ELC [K12183]
  141672451: vacuolar protein sorting-associated protein 28 homolog 2-like [K12184]
  141723748: ESCRT-II complex subunit VPS22 [K12188]
  141724317: ESCRT-II complex subunit VPS25 [K12189]
  141667436: ESCRT-II complex subunit VPS36 [K12190]
  141670473: vacuolar protein sorting-associated protein 2 homolog 2 [K12191]
  141693001: charged multivesicular body protein 5 [K12198]
  141724904: programmed cell death 6-interacting protein [K12200]
  141672006: vacuolar protein sorting-associated protein 45 [K12479]
  141675083: ADP-ribosylation factor GTPase-activating protein AGD12-like [K12486]
  141678284: ADP-ribosylation factor GTPase-activating protein AGD12-like [K12486]
  141724706: charged multivesicular body protein 7 [K15053]
  141672529: actin-related protein 2 [K17260]
  141690096: vacuolar protein sorting-associated protein 26A/B [K18466]
  141723630: vacuolar protein sorting-associated protein 29 [K18467]
  141713087: vacuolar protein sorting-associated protein 35A-like [K18468]
  141667258: maspardin [K19367]
